PIGU
Organism: Homo sapiens
Evidence: text mining, prediction, high-throughput screens or automatic expansion of pathway diagrams; not curated as such by hand
Identifier: Q9H490
Protein name: GPI-anchor transamidase component PIGU

Text-mined or predicted regulation:
- Transcription factors without a cited paper, each regulates transcription of PIGU: ATF3 [ENCODE-proximal]; ATF4, MYBL2 [ReMap, DoRothEA confidence D]; CEBPA [PAZAR, ReMap, DoRothEA confidence B]; CTCF, E2F4, EGR1, ETS1, FOS, FOXA1, FOXP1, HNF4A, MITF, STAT1 [PAZAR, DoRothEA confidence D]; TP53 [ARACNe-GTEx, PAZAR, DoRothEA confidence D]